A KEGG organism pathway
Organism: Tunturiibacter gelidiferens (Prokaryotes > Bacteria > Acidobacteriota > Tunturiibacter)
The steps and any description are KEGG's general ones. This genome's genes are matched to them by orthology.
Only part of this genome's gene assignments is listed here.

Reactions:
  Succinate + Quinone => Fumarate + Hydroquinone. Quinone + Succinate <=> Hydroquinone + Fumarate (R02164, EC 1.3.5.1). Catalysed by succinate dehydrogenase cytochrome b subunit: RBB81_11565.
  Ubiquinone + NADH + H+ => Ubiquinol + NAD+. Ubiquinone + NADH + H+ + 4 H+ <=> Ubiquinol + NAD+ + 4 H+ (R11945, EC 7.1.1.2). Catalysed by NADH-quinone oxidoreductase subunit D: nuoD (RBB81_12000); NADH-quinone oxidoreductase subunit F: nuoF (RBB81_11985); NADH-quinone oxidoreductase subunit H: nuoH (RBB81_11975); NADH-quinone oxidoreductase subunit I: nuoI (RBB81_17205); NADH-quinone oxidoreductase subunit K: nuoK (RBB81_11965); NADH-quinone oxidoreductase subunit L: nuoL (RBB81_11960); NADH-quinone oxidoreductase subunit M: RBB81_11955; NADH-quinone oxidoreductase subunit N: RBB81_11950.

Other genes on the map:
  ppk1 (RBB81_12560): polyphosphate kinase [K00937; EC 2.7.4.1]
  atpB (RBB81_11940): F-type H+-transporting ATPase subunit a [K02108]
  RBB81_11000: ATP synthase F0 subunit B [K02109]
  RBB81_11005: ATP synthase F0 subunit B [K02109]
  atpA (RBB81_11015): F-type H+/Na+-transporting ATPase subunit alpha [K02111; EC 7.1.2.2, 7.2.2.1]
  atpD (RBB81_11025): F-type H+/Na+-transporting ATPase subunit beta [K02112; EC 7.1.2.2, 7.2.2.1]
  atpH (RBB81_11010): F-type H+-transporting ATPase subunit delta [K02113]
  atpC (RBB81_11030): F-type H+-transporting ATPase subunit epsilon [K02114]
  cyoE (RBB81_11920): heme o synthase [K02257; EC 2.5.1.141]
  RBB81_15395: cytochrome c oxidase subunit 3 [K02276; EC 7.1.1.9]

The pathway described above: Oxidative phosphorylation - Tunturiibacter gelidiferens
KEGG pathway tgi00190
Class: Metabolism > Energy metabolism

Modules complete in this genome:
  NADH:quinone oxidoreductase, prokaryotes (M00144)
  Cytochrome c oxidase, prokaryotes (M00155)
  F-type ATPase, prokaryotes and chloroplasts (M00157)
